Transport, extracellular in Clostridium saccharogumia DSM 17460
Subsystem of AGORA2 Clostridium saccharogumia DSM 17460, a genome-scale metabolic model of Clostridium saccharogumia DSM 17460, version 2.01. It holds 112 reactions and 96 genes.

1. Acetaldehyde Reversible Transport
   Acetaldehyde [extracellular space] <-> Acetaldehyde [cytosol]

2. N-Acetyl-D-glucosamine transport via PEP:Pyr PTS, EC 2.7.1.69
   N-acetyl-D-glucosamine [extracellular space] + Phosphoenolpyruvate [cytosol] -> N-acetyl-D-glucosamine 6-phosphate(2-) [cytosol] + Pyruvate [cytosol]
   Genes: g.240337.CDS.1049 and (g.240337.CDS.1711 or g.240337.CDS.2003) and (g.240337.CDS.2776 or g.240337.CDS.2687 or g.240337.CDS.1335) and (g.240337.CDS.1335 or g.240337.CDS.2776 or g.240337.CDS.2687)

3. L-alanyl-L-aspartate transport via ABC system
   L-alanyl-L-aspartate [extracellular space] + ATP [cytosol] + H2O [cytosol] -> ADP [cytosol] + L-alanyl-L-aspartate [cytosol] + H+ [cytosol] + phosphate [cytosol]
   Genes: g.240337.CDS.10 or g.240337.CDS.780 or g.240337.CDS.844 or g.240337.CDS.271

4. L-alanyl-L-glutamine transport via ABC system
   L-alanyl-L-glutamine [extracellular space] + ATP [cytosol] + H2O [cytosol] -> ADP [cytosol] + L-alanyl-L-glutamine [cytosol] + H+ [cytosol] + phosphate [cytosol]
   Genes: g.240337.CDS.10 or g.240337.CDS.780 or g.240337.CDS.844 or g.240337.CDS.271

5. L-alanyl-L-glutamate transport via ABC system
   L-alanyl-L-glutamate [extracellular space] + ATP [cytosol] + H2O [cytosol] -> ADP [cytosol] + L-alanyl-L-glutamate [cytosol] + H+ [cytosol] + phosphate [cytosol]
   Genes: g.240337.CDS.10 or g.240337.CDS.780 or g.240337.CDS.844 or g.240337.CDS.271

6. L-alanylglycine transport via ABC system
   L-alanylglycine [extracellular space] + ATP [cytosol] + H2O [cytosol] -> ADP [cytosol] + L-alanylglycine [cytosol] + H+ [cytosol] + phosphate [cytosol]
   Genes: g.240337.CDS.10 or g.240337.CDS.780 or g.240337.CDS.844 or g.240337.CDS.271

7. L-alanyl-L-histidine transport via ABC system
   L-alanyl-L-histidine [extracellular space] + ATP [cytosol] + H2O [cytosol] -> ADP [cytosol] + L-alanyl-L-histidine [cytosol] + H+ [cytosol] + phosphate [cytosol]
   Genes: g.240337.CDS.10 or g.240337.CDS.780 or g.240337.CDS.844 or g.240337.CDS.271

8. L-alanyl-L-leucine transport via ABC system
   L-alanyl-L-leucine [extracellular space] + ATP [cytosol] + H2O [cytosol] -> ADP [cytosol] + L-alanyl-L-leucine [cytosol] + H+ [cytosol] + phosphate [cytosol]
   Genes: g.240337.CDS.10 or g.240337.CDS.780 or g.240337.CDS.844 or g.240337.CDS.271

9. L-alanyl-L-threonine transport via ABC system
   L-alanyl-L-threonine [extracellular space] + ATP [cytosol] + H2O [cytosol] -> ADP [cytosol] + L-alanyl-L-threonine [cytosol] + H+ [cytosol] + phosphate [cytosol]
   Genes: g.240337.CDS.10 or g.240337.CDS.780 or g.240337.CDS.844 or g.240337.CDS.271

10. L-Alanine Reversible Transport via Proton Symport
   L-alanine [extracellular space] + H+ [extracellular space] <-> L-alanine [cytosol] + H+ [cytosol]

11. arbutin transport via PEP:Pyr PTS
   Arbutin [extracellular space] + Phosphoenolpyruvate [cytosol] -> Arbutin 6-phosphate [cytosol] + Pyruvate [cytosol]
   Genes: g.240337.CDS.1049 and (g.240337.CDS.2319 or g.240337.CDS.411) and (g.240337.CDS.1711 or g.240337.CDS.2003) and (g.240337.CDS.411 or g.240337.CDS.2319) and (g.240337.CDS.2319 or g.240337.CDS.411)

12. L-arabinose transport via ABC system, EC 3.6.3.17
   L-arabinose [extracellular space] + ATP [cytosol] + H2O [cytosol] -> ADP [cytosol] + L-arabinose [cytosol] + H+ [cytosol] + phosphate [cytosol]
   Genes: g.240337.CDS.1937 and unknown genes

13. Biotin transport via ABC system
   ATP [cytosol] + Biotin [extracellular space] + H2O [cytosol] -> ADP [cytosol] + Biotin [cytosol] + H+ [cytosol] + phosphate [cytosol]
   Genes: g.240337.CDS.2333 or g.240337.CDS.1344

14. Benzamide transport via proton symport
   Benzamide [extracellular space] + H+ [extracellular space] <-> Benzamide [cytosol] + H+ [cytosol]

15. beta-glucuronidase reaction product export Benzoate
   benzoate [cytosol] -> benzoate [extracellular space]

16. Calcium transport via proton antiport, irreversible
   calcium(2+) [extracellular space] + H+ [cytosol] -> calcium(2+) [cytosol] + H+ [extracellular space]

17. cadmium transport out via ABC system, EC 3.6.3.3, 3.6.3.46
   ATP [cytosol] + Cadmium [cytosol] + H2O [cytosol] -> ADP [cytosol] + Cadmium [extracellular space] + H+ [cytosol] + phosphate [cytosol]
   Genes: g.240337.CDS.634 or g.240337.CDS.1514 or g.240337.CDS.1673 or g.240337.CDS.2053 or g.240337.CDS.1615 or g.240337.CDS.2669

18. cellobiose transport via PEPPyr PTS
   cellobiose [extracellular space] + Phosphoenolpyruvate [cytosol] -> 6-Phospho-beta-D-glucosyl-(1,4)-D-glucose [cytosol] + Pyruvate [cytosol]
   Genes: (g.240337.CDS.1413 and unknown gene) or (g.240337.CDS.1842 or g.240337.CDS.498 or g.240337.CDS.3 or g.240337.CDS.664)

19. L-cysteinylglycine transport via ABC system
   ATP [cytosol] + L-cysteinylglycine [extracellular space] + H2O [cytosol] -> ADP [cytosol] + L-cysteinylglycine [cytosol] + H+ [cytosol] + phosphate [cytosol]
   Genes: g.240337.CDS.10 or g.240337.CDS.780 or g.240337.CDS.844 or g.240337.CDS.271

20. CO2 Transporter via Diffusion
   CO2 [extracellular space] <-> CO2 [cytosol]

21. cobalt transport in/out via permease (no H+)
   Co2+ [cytosol] <-> Co2+ [extracellular space]

22. chromate transport out via proton antiport
   chromate [cytosol] + H+ [extracellular space] <-> chromate [extracellular space] + H+ [cytosol]
   Genes: g.240337.CDS.2535 or g.240337.CDS.2388

23. cytosine transport in via proton symport
   cytosine [extracellular space] + H+ [extracellular space] -> cytosine [cytosol] + H+ [cytosol]

24. M-diaminopimelic acid ABC transport
   meso-2,6-Diaminoheptanedioate [extracellular space] + ATP [cytosol] + H2O [cytosol] -> meso-2,6-Diaminoheptanedioate [cytosol] + ADP [cytosol] + H+ [cytosol] + phosphate [cytosol]

25. Dextrin uptake via ABC transporter
   ATP [cytosol] + Dextrin [extracellular space] + H2O [cytosol] -> ADP [cytosol] + Dextrin [cytosol] + H+ [cytosol] + phosphate [cytosol]

26. Deoxyribose transport via ABC system
   ATP [cytosol] + 2-deoxy-D-ribose [extracellular space] + H2O [cytosol] -> ADP [cytosol] + 2-deoxy-D-ribose [cytosol] + H+ [cytosol] + phosphate [cytosol]
   Genes: unknown gene and g.240337.CDS.1011 and unknown genes

27. D-Lactate Transport via Proton Symport
   H+ [extracellular space] + D-lactate [extracellular space] <-> H+ [cytosol] + D-lactate [cytosol]

28. Ethanolamine transport in via proton symport
   Ethanolamine [extracellular space] + H+ [extracellular space] -> Ethanolamine [cytosol] + H+ [cytosol]
   Genes: g.240337.CDS.1248

29. ethanol reversible transport via proton symport
   Ethanol [extracellular space] + H+ [extracellular space] <-> Ethanol [cytosol] + H+ [cytosol]

30. iron (II) transport via ABC system
   ATP [cytosol] + Fe2+ [extracellular space] + H2O [cytosol] -> ADP [cytosol] + Fe2+ [cytosol] + H+ [cytosol] + phosphate [cytosol]
   Genes: g.240337.CDS.408 or g.240337.CDS.2042 or g.240337.CDS.2192

31. iron (III) transport via ABC system, EC 3.6.3.30
   ATP [cytosol] + Fe3+ [extracellular space] + H2O [cytosol] -> ADP [cytosol] + Fe3+ [cytosol] + H+ [cytosol] + phosphate [cytosol]

32. Folate Transport via Proton Symport
   Folate [extracellular space] + H+ [extracellular space] <-> Folate [cytosol] + H+ [cytosol]

33. formate transport in via proton symport
   Formate [extracellular space] + H+ [extracellular space] <-> Formate [cytosol] + H+ [cytosol]
   Genes: g.240337.CDS.1905

34. D-fructose transport via PEP:Pyr PTS
   D-Fructose [extracellular space] + Phosphoenolpyruvate [cytosol] -> D-Fructose 1-phosphate [cytosol] + Pyruvate [cytosol]
   Genes: (g.240337.CDS.1407 or g.240337.CDS.156 or g.240337.CDS.272 or g.240337.CDS.1421) and (g.240337.CDS.1680 or g.240337.CDS.1421 or g.240337.CDS.361 or g.240337.CDS.1407) and g.240337.CDS.1049 and (g.240337.CDS.156 or g.240337.CDS.1407 or g.240337.CDS.1421 or g.240337.CDS.1212) and (g.240337.CDS.2003 or g.240337.CDS.1711)

35. Galactitol transport via PEP:Pyr PTS
   galactitol [extracellular space] + Phosphoenolpyruvate [cytosol] -> Galactitol 1-phosphate [cytosol] + Pyruvate [cytosol]
   Genes: unknown genes and g.240337.CDS.1049 and (g.240337.CDS.1711 or g.240337.CDS.2003) and unknown gene

36. D-galactose transport via ABC system, EC 3.6.3.17
   ATP [cytosol] + D-Galactose [extracellular space] + H2O [cytosol] -> ADP [cytosol] + D-Galactose [cytosol] + H+ [cytosol] + phosphate [cytosol]
   Genes: g.240337.CDS.1087 and g.240337.CDS.1725 and g.240337.CDS.1798

37. D-glucosamine transport via PEP:Pyr PTS
   D-Glucosamine [extracellular space] + Phosphoenolpyruvate [cytosol] -> D-Glucosamine 6-phosphate [cytosol] + Pyruvate [cytosol]
   Genes: (g.240337.CDS.2003 or g.240337.CDS.1711) and g.240337.CDS.1049

38. D-glucose transport via ABC system, EC 3.6.3.17
   ATP [cytosol] + D-glucose [extracellular space] + H2O [cytosol] -> ADP [cytosol] + D-glucose [cytosol] + H+ [cytosol] + phosphate [cytosol]
   Genes: unknown gene and g.240337.CDS.1937 and unknown gene

39. D-glucose transport via PEP:Pyr PTS
   D-glucose [extracellular space] + Phosphoenolpyruvate [cytosol] -> D-Glucose 6-phosphate [cytosol] + Pyruvate [cytosol]
   Genes: (g.240337.CDS.2003 or g.240337.CDS.1711) and unknown genes and g.240337.CDS.1049 and unknown gene

40. L-glutamate transport via proton symport, reversible
   L-glutamate [extracellular space] + H+ [extracellular space] <-> L-glutamate [cytosol] + H+ [cytosol]
   Genes: g.240337.CDS.735 or g.240337.CDS.1776

41. Na+/glutamate symport (reversible)
   L-glutamate [extracellular space] + Sodium [extracellular space] <-> L-glutamate [cytosol] + Sodium [cytosol]
   Genes: g.240337.CDS.1776 or g.240337.CDS.735

42. Glycyl-L-asparagine transport via ABC system
   ATP [cytosol] + Glycyl-L-asparagine [extracellular space] + H2O [cytosol] -> ADP [cytosol] + Glycyl-L-asparagine [cytosol] + H+ [cytosol] + phosphate [cytosol]
   Genes: g.240337.CDS.10 or g.240337.CDS.780 or g.240337.CDS.844 or g.240337.CDS.271

43. Glycyl-L-aspartate transport via ABC system
   ATP [cytosol] + Glycyl-L-aspartate [extracellular space] + H2O [cytosol] -> ADP [cytosol] + Glycyl-L-aspartate [cytosol] + H+ [cytosol] + phosphate [cytosol]
   Genes: g.240337.CDS.10 or g.240337.CDS.780 or g.240337.CDS.844 or g.240337.CDS.271

44. Gly-Cys ABC transporter
   ATP [cytosol] + Gly-Cys [extracellular space] + H2O [cytosol] -> ADP [cytosol] + Gly-Cys [cytosol] + H+ [cytosol] + phosphate [cytosol]
   Genes: g.240337.CDS.10 or g.240337.CDS.780 or g.240337.CDS.844 or g.240337.CDS.271

45. Glycyl-L-glutamine transport via ABC system
   ATP [cytosol] + Glycyl-L-glutamine [extracellular space] + H2O [cytosol] -> ADP [cytosol] + Glycyl-L-glutamine [cytosol] + H+ [cytosol] + phosphate [cytosol]
   Genes: g.240337.CDS.10 or g.240337.CDS.780 or g.240337.CDS.844 or g.240337.CDS.271

46. Glycyl-L-glutamate transport via ABC system
   ATP [cytosol] + Glycyl-L-glutamate [extracellular space] + H2O [cytosol] -> ADP [cytosol] + Glycyl-L-glutamate [cytosol] + H+ [cytosol] + phosphate [cytosol]
   Genes: g.240337.CDS.10 or g.240337.CDS.780 or g.240337.CDS.844 or g.240337.CDS.271

47. Transport of Glycylleucine by the Apical Pept1 Amino Acid Transporters
   Glycylleucine [extracellular space] + H+ [extracellular space] -> Glycylleucine [cytosol] + H+ [cytosol]
   Genes: g.240337.CDS.10 or g.240337.CDS.780 or g.240337.CDS.844 or g.240337.CDS.271

48. Glycyl-L-methionine transport via ABC system
   ATP [cytosol] + Glycyl-L-methionine [extracellular space] + H2O [cytosol] -> ADP [cytosol] + Glycyl-L-methionine [cytosol] + H+ [cytosol] + phosphate [cytosol]
   Genes: g.240337.CDS.10 or g.240337.CDS.780 or g.240337.CDS.844 or g.240337.CDS.271

49. Glycyl-L-phenylalanine transport via ABC system
   ATP [cytosol] + Glycylphenylalanine [extracellular space] + H2O [cytosol] -> ADP [cytosol] + Glycylphenylalanine [cytosol] + H+ [cytosol] + phosphate [cytosol]
   Genes: g.240337.CDS.10 or g.240337.CDS.780 or g.240337.CDS.844 or g.240337.CDS.271

50. Glycyl-L-proline transport via ABC system
   ATP [cytosol] + Glycylproline [extracellular space] + H2O [cytosol] -> ADP [cytosol] + Glycylproline [cytosol] + H+ [cytosol] + phosphate [cytosol]
   Genes: g.240337.CDS.10 or g.240337.CDS.780 or g.240337.CDS.844 or g.240337.CDS.271

51. Glycyl-L-tyrosine transport via ABC system
   ATP [cytosol] + Glycyl-L-tyrosine [extracellular space] + H2O [cytosol] -> ADP [cytosol] + Glycyl-L-tyrosine [cytosol] + H+ [cytosol] + phosphate [cytosol]
   Genes: g.240337.CDS.10 or g.240337.CDS.780 or g.240337.CDS.844 or g.240337.CDS.271

52. guanine transport in via proton symport
   Guanine [extracellular space] + H+ [extracellular space] -> Guanine [cytosol] + H+ [cytosol]

53. H2O Transport via Diffusion
   H2O [extracellular space] <-> H2O [cytosol]

54. Heme transport via ABC system, EC 3.6.3.41
   ATP [cytosol] + H2O [cytosol] + Protoheme [extracellular space] -> ADP [cytosol] + H+ [cytosol] + Protoheme [cytosol] + phosphate [cytosol]

55. Mercury (Hg+2) ABC transporter
   ATP [cytosol] + H2O [cytosol] + Hg2+ [cytosol] -> ADP [cytosol] + H+ [cytosol] + Hg2+ [extracellular space] + phosphate [cytosol]
   Genes: g.240337.CDS.634 or g.240337.CDS.1514 or g.240337.CDS.1673 or g.240337.CDS.2053 or g.240337.CDS.1615 or g.240337.CDS.2669

56. Hypoxanthine transport irreversible
   Hypoxanthine [extracellular space] -> Hypoxanthine [cytosol]
   Genes: g.240337.CDS.492

57. L-isoleucine reversible transport via proton symport
   H+ [extracellular space] + L-isoleucine [extracellular space] <-> H+ [cytosol] + L-isoleucine [cytosol]
   Genes: g.240337.CDS.683

58. lactose transport via ABC system (import)
   ATP [cytosol] + H2O [cytosol] + Lactose [extracellular space] -> ADP [cytosol] + H+ [cytosol] + Lactose [cytosol] + phosphate [cytosol]

59. L-leucine reversible transport via proton symport
   H+ [extracellular space] + L-leucine [extracellular space] <-> H+ [cytosol] + L-leucine [cytosol]
   Genes: g.240337.CDS.683

60. maltose transport via ABC system, EC 3.6.3.19
   ATP [cytosol] + H2O [cytosol] + Maltose [extracellular space] -> ADP [cytosol] + H+ [cytosol] + Maltose [cytosol] + phosphate [cytosol]
   Genes: unknown gene and g.240337.CDS.1937 and unknown gene

61. maltose transport via PEP:Pyr PTS
   Maltose [extracellular space] + Phosphoenolpyruvate [cytosol] -> Maltose 6-phosphate [cytosol] + Pyruvate [cytosol]
   Genes: unknown gene and g.240337.CDS.1049 and (g.240337.CDS.2003 or g.240337.CDS.1711) and unknown gene

62. mannotriose transport via ABC transporter
   ATP [cytosol] + H2O [cytosol] + mannotriose (beta-1,4) [extracellular space] -> ADP [cytosol] + H+ [cytosol] + mannotriose (beta-1,4) [cytosol] + phosphate [cytosol]

63. mannose transport via ABC transporter
   ATP [cytosol] + H2O [cytosol] + D-Mannose [extracellular space] -> ADP [cytosol] + H+ [cytosol] + D-Mannose [cytosol] + phosphate [cytosol]

64. D-mannose transport via PEP:Pyr PTS
   D-Mannose [extracellular space] + Phosphoenolpyruvate [cytosol] -> D-Mannose 6-phosphate [cytosol] + Pyruvate [cytosol]
   Genes: (g.240337.CDS.1006 or g.240337.CDS.350 or g.240337.CDS.744 or g.240337.CDS.1077) or (g.240337.CDS.1049 and g.240337.CDS.1587 and (g.240337.CDS.2003 or g.240337.CDS.1711) and (g.240337.CDS.739 or g.240337.CDS.434 or g.240337.CDS.1748) and (g.240337.CDS.1137 or g.240337.CDS.459 or g.240337.CDS.1587))

65. Melibiose transport in via symport, reversible
   H+ [extracellular space] + Melibiose [extracellular space] <-> H+ [cytosol] + Melibiose [cytosol]
   Genes: g.240337.CDS.1343 or g.240337.CDS.1474

66. L-methionyl-L-alanine transport via ABC system
   ATP [cytosol] + H2O [cytosol] + L-methionyl-L-alanine [extracellular space] -> ADP [cytosol] + H+ [cytosol] + L-methionyl-L-alanine [cytosol] + phosphate [cytosol]
   Genes: g.240337.CDS.10 or g.240337.CDS.780 or g.240337.CDS.844 or g.240337.CDS.271

67. D-methionine transport via ABC system
   ATP [cytosol] + H2O [cytosol] + D-Methionine [extracellular space] -> ADP [cytosol] + H+ [cytosol] + D-Methionine [cytosol] + phosphate [cytosol]
   Genes: unknown gene and (g.240337.CDS.92 or g.240337.CDS.2047) and (g.240337.CDS.607 or g.240337.CDS.2160)

68. L-methionine S-oxide transport via ABC system
   ATP [cytosol] + H2O [cytosol] + L-Methionine Sulfoxide [extracellular space] -> ADP [cytosol] + H+ [cytosol] + L-Methionine Sulfoxide [cytosol] + phosphate [cytosol]
   Genes: unknown gene and (g.240337.CDS.92 or g.240337.CDS.2047) and (g.240337.CDS.607 or g.240337.CDS.2160)

69. L-methionine R-oxide transport via ABC system
   ATP [cytosol] + H2O [cytosol] + L-methionine-R-sulfoxide [extracellular space] -> ADP [cytosol] + H+ [cytosol] + L-methionine-R-sulfoxide [cytosol] + phosphate [cytosol]
   Genes: (g.240337.CDS.607 or g.240337.CDS.2160) and (g.240337.CDS.2047 or g.240337.CDS.92) and unknown gene

70. L-methionine transport via ABC system
   ATP [cytosol] + H2O [cytosol] + L-methionine [extracellular space] -> ADP [cytosol] + H+ [cytosol] + L-methionine [cytosol] + phosphate [cytosol]
   Genes: unknown gene and (g.240337.CDS.2047 or g.240337.CDS.92) and (g.240337.CDS.607 or g.240337.CDS.2160)

71. Menaquinone Secretion/ Uptake (Menaquinone 8)
   Menaquinone 8 [cytosol] <-> Menaquinone 8 [extracellular space]

72. mannitol transport via PEP:Pyr PTS
   D-Mannitol [extracellular space] + Phosphoenolpyruvate [cytosol] -> D-Mannitol 1-phosphate [cytosol] + Pyruvate [cytosol]
   Genes: unknown genes and g.240337.CDS.1049 and unknown gene and (g.240337.CDS.1711 or g.240337.CDS.2003)

73. manganese transport in via proton symport
   H+ [extracellular space] + Mn2+ [extracellular space] -> H+ [cytosol] + Mn2+ [cytosol]

74. Nicotinic acid transport by proton symport reversible
   H+ [cytosol] + Nicotinate [cytosol] <-> H+ [extracellular space] + Nicotinate [extracellular space]

75. Transport of Ammonium ion, EC 3.2.1.18
   Ammonium [extracellular space] <-> Ammonium [cytosol]

76. O2 Transport (Diffusion)
   O2 [extracellular space] <-> O2 [cytosol]

77. Fatty Acid Transport via Diffusion
   octadecanoate (n-C18:0) [extracellular space] <-> octadecanoate (n-C18:0) [cytosol]

78. Lead (Pb+2) ABC transporter
   ATP [cytosol] + H2O [cytosol] + Lead [cytosol] -> ADP [cytosol] + H+ [cytosol] + Lead [extracellular space] + phosphate [cytosol]
   Genes: g.240337.CDS.1673 or g.240337.CDS.2053 or g.240337.CDS.634 or g.240337.CDS.1514 or g.240337.CDS.2669 or g.240337.CDS.1615

79. L-phenylalanine reversible transport via proton symport
   H+ [extracellular space] + L-phenylalanine [extracellular space] <-> H+ [cytosol] + L-phenylalanine [cytosol]

80. phosphate transport via ABC system, EC 3.6.3.27
   ATP [cytosol] + H2O [cytosol] + phosphate [extracellular space] -> ADP [cytosol] + H+ [cytosol] + 2 phosphate [cytosol]
   Genes: g.240337.CDS.629 and g.240337.CDS.95 and g.240337.CDS.461 and g.240337.CDS.263

81. PIt7ir
   3 Sodium [extracellular space] + phosphate [extracellular space] -> 3 Sodium [cytosol] + phosphate [cytosol]
   Genes: g.240337.CDS.1198 or g.240337.CDS.644 or g.240337.CDS.2618

82. Putrescine-ABC transport, EC 3.6.3.31
   ATP [cytosol] + H2O [cytosol] + Putrescine [extracellular space] -> ADP [cytosol] + H+ [cytosol] + phosphate [cytosol] + Putrescine [cytosol]
   Genes: g.240337.CDS.1973 and unknown genes and g.240337.CDS.2113 and unknown gene and g.240337.CDS.2295

83. Pyridoxamine transport via ECF transporter
   ATP [cytosol] + H2O [cytosol] + Pyridoxamine [extracellular space] -> ADP [cytosol] + H+ [cytosol] + phosphate [cytosol] + Pyridoxamine [cytosol]

84. Pyridoxine transport via ECF transporter
   ATP [cytosol] + H2O [cytosol] + Pyridoxine [extracellular space] -> ADP [cytosol] + H+ [cytosol] + phosphate [cytosol] + Pyridoxine [cytosol]

85. Pyridoxal transport via ECF transporter
   ATP [cytosol] + H2O [cytosol] + Pyridoxal [extracellular space] -> ADP [cytosol] + H+ [cytosol] + phosphate [cytosol] + Pyridoxal [cytosol]

86. riboflavin transport in via proton symport reversible
   H+ [extracellular space] + Riboflavin [extracellular space] <-> H+ [cytosol] + Riboflavin [cytosol]
   Genes: g.240337.CDS.2136 or g.240337.CDS.2521

87. salicin transport via PEP:Pyr PTS
   Phosphoenolpyruvate [cytosol] + Salicin [extracellular space] -> Pyruvate [cytosol] + Salicin 6-phosphate [cytosol]
   Genes: (g.240337.CDS.411 or g.240337.CDS.2319) and (g.240337.CDS.2319 or g.240337.CDS.411) and (g.240337.CDS.2003 or g.240337.CDS.1711) and (g.240337.CDS.2319 or g.240337.CDS.411) and g.240337.CDS.1049

88. D sorbitol transport via PEPPyr PTS
   Phosphoenolpyruvate [cytosol] + D-glucitol [extracellular space] -> Pyruvate [cytosol] + D-Sorbitol 6-phosphate [cytosol]
   Genes: g.240337.CDS.1049 and unknown genes and (g.240337.CDS.2003 or g.240337.CDS.1711)

89. Siroheme transport via ABC system
   ATP [cytosol] + H2O [cytosol] + Siroheme [extracellular space] -> ADP [cytosol] + H+ [cytosol] + phosphate [cytosol] + Siroheme [cytosol]

90. sulfate transport in via proton symport
   H+ [extracellular space] + sulfate [extracellular space] <-> H+ [cytosol] + sulfate [cytosol]

91. spermidine transport via ABC system, EC 3.6.3.31
   ATP [cytosol] + H2O [cytosol] + Spermidine [extracellular space] -> ADP [cytosol] + H+ [cytosol] + phosphate [cytosol] + Spermidine [cytosol]
   Genes: unknown gene and g.240337.CDS.2295 and g.240337.CDS.2113 and unknown genes and g.240337.CDS.1973

92. stachyose transport via ABC system (import)
   ATP [cytosol] + H2O [cytosol] + Stachyose [extracellular space] -> ADP [cytosol] + H+ [cytosol] + phosphate [cytosol] + Stachyose [cytosol]

93. succinate transport via proton symport
   H+ [extracellular space] + Succinate [extracellular space] <-> H+ [cytosol] + Succinate [cytosol]

94. sucrose transport via PEP:Pyr PTS, EC 2.7.1.69
   Phosphoenolpyruvate [cytosol] + Sucrose [extracellular space] -> Pyruvate [cytosol] + Sucrose 6-phosphate [cytosol]
   Genes: (g.240337.CDS.2003 or g.240337.CDS.1711) and g.240337.CDS.1003 and g.240337.CDS.1003 and g.240337.CDS.1049

95. thiamine transport via ABC system
   ATP [cytosol] + H2O [cytosol] + Thiamin [extracellular space] -> ADP [cytosol] + H+ [cytosol] + phosphate [cytosol] + Thiamin [cytosol]

96. trehalose transport via PEP:Pyr PTS, EC 2.7.1.69
   Phosphoenolpyruvate [cytosol] + Trehalose [extracellular space] -> Pyruvate [cytosol] + alpha,alpha-Trehalose 6-phosphate [cytosol]
   Genes: g.240337.CDS.1049 and unknown gene and (g.240337.CDS.2003 or g.240337.CDS.1711) and unknown gene

97. L-tyrosine reversible transport via proton symport
   H+ [extracellular space] + L-tyrosine [extracellular space] <-> H+ [cytosol] + L-tyrosine [cytosol]

98. uracil transport in via proton symport
   H+ [extracellular space] + uracil [extracellular space] -> H+ [cytosol] + uracil [cytosol]
   Genes: g.240337.CDS.397

99. L-valine reversible transport via proton symport
   H+ [extracellular space] + L-valine [extracellular space] <-> H+ [cytosol] + L-valine [cytosol]
   Genes: g.240337.CDS.683

100. xanthine transport in via proton symport
   H+ [extracellular space] + Xanthine [extracellular space] -> H+ [cytosol] + Xanthine [cytosol]
   Genes: g.240337.CDS.721

101. Y+Lat2 Utilized Transport
   L-arginine [extracellular space] + Ornithine [cytosol] <-> L-arginine [cytosol] + Ornithine [extracellular space]
   Genes: g.240337.CDS.1569 or g.240337.CDS.859 or g.240337.CDS.41 or g.240337.CDS.1122

102. Major Facilitator(MFS) TCDB:2.A.1.14.6
   Chloride [extracellular space] <-> Chloride [cytosol]
   Genes: g.240337.CDS.2672

103. Copper transport via ABC system, EC 3.6.3.4
   ATP [cytosol] + Cu2+ [extracellular space] + H2O [cytosol] -> ADP [cytosol] + Cu2+ [cytosol] + H+ [cytosol] + phosphate [cytosol]
   Genes: g.240337.CDS.2669 or g.240337.CDS.1615 or g.240337.CDS.1968 or g.240337.CDS.2053 or g.240337.CDS.1673 or g.240337.CDS.634 or g.240337.CDS.1514

104. Copper export via ATPase, EC 3.6.3, 3.6.3.4
   ATP [cytosol] + Cu2+ [cytosol] + H2O [cytosol] -> ADP [cytosol] + Cu2+ [extracellular space] + H+ [cytosol] + phosphate [cytosol]
   Genes: g.240337.CDS.1514 or g.240337.CDS.634 or g.240337.CDS.1673 or g.240337.CDS.1968 or g.240337.CDS.2053 or g.240337.CDS.1615 or g.240337.CDS.2669

105. H+/K+ Gastric/Non-Gastric P-ATPase And ABC ATPase, EC 3.6.3.10, 3.6.3.12
   ATP [cytosol] + H2O [cytosol] + potassium [extracellular space] -> ADP [cytosol] + H+ [extracellular space] + potassium [cytosol] + phosphate [cytosol]
   Genes: g.240337.CDS.921 or g.240337.CDS.753 or g.240337.CDS.431

106. potassium transport via uniport reversible (facilitated diffusion)
   potassium [extracellular space] <-> potassium [cytosol]

107. potassium proton antiporter irreversible
   H+ [extracellular space] + potassium [cytosol] -> H+ [cytosol] + potassium [extracellular space]
   Genes: g.240337.CDS.687 or (g.240337.CDS.700 or g.240337.CDS.392) or (g.240337.CDS.377 or g.240337.CDS.571 or g.240337.CDS.894 or g.240337.CDS.537)

108. Zinc transport out via antiport
   H+ [extracellular space] + potassium [extracellular space] + Zinc [cytosol] <-> H+ [cytosol] + potassium [cytosol] + Zinc [extracellular space]

109. magnesium transport via ABC system, EC 3.6.3.2
   ATP [cytosol] + H2O [cytosol] + magnesium [extracellular space] -> ADP [cytosol] + H+ [cytosol] + magnesium [cytosol] + phosphate [cytosol]

110. magnesium transport in/out via permease (no H+)
   magnesium [cytosol] <-> magnesium [extracellular space]
   Genes: g.240337.CDS.40

111. D-ribose transport out via ABC system
   ATP [cytosol] + H2O [cytosol] + D-ribose [cytosol] -> ADP [cytosol] + H+ [cytosol] + phosphate [cytosol] + D-ribose [extracellular space]
   Genes: unknown gene and g.240337.CDS.1011 and unknown genes

112. D-ribose transport via ABC system, EC 3.6.3.17
   ATP [cytosol] + H2O [cytosol] + D-ribose [extracellular space] -> ADP [cytosol] + H+ [cytosol] + phosphate [cytosol] + D-ribose [cytosol]
   Genes: unknown genes and g.240337.CDS.1011 and unknown gene

Genes: g.240337.CDS.1049, g.240337.CDS.1711, g.240337.CDS.2003, g.240337.CDS.2776, g.240337.CDS.2687, g.240337.CDS.1335, g.240337.CDS.10, g.240337.CDS.780, g.240337.CDS.844, g.240337.CDS.271, g.240337.CDS.2319, g.240337.CDS.411, g.240337.CDS.1937, g.240337.CDS.2333, g.240337.CDS.1344, g.240337.CDS.634, g.240337.CDS.1514, g.240337.CDS.1673, g.240337.CDS.2053, g.240337.CDS.1615, g.240337.CDS.2669, g.240337.CDS.1413, g.240337.CDS.1842, g.240337.CDS.498, g.240337.CDS.3, g.240337.CDS.664, g.240337.CDS.2535, g.240337.CDS.2388, g.240337.CDS.1968, g.240337.CDS.1011, g.240337.CDS.1248, g.240337.CDS.408, g.240337.CDS.2042, g.240337.CDS.2192, g.240337.CDS.1905, g.240337.CDS.1407, g.240337.CDS.156, g.240337.CDS.272, g.240337.CDS.1421, g.240337.CDS.1680, g.240337.CDS.361, g.240337.CDS.1212, g.240337.CDS.1087, g.240337.CDS.1725, g.240337.CDS.1798, g.240337.CDS.735, g.240337.CDS.1776, g.240337.CDS.921, g.240337.CDS.753, g.240337.CDS.431, g.240337.CDS.492, g.240337.CDS.683, g.240337.CDS.687, g.240337.CDS.700, g.240337.CDS.392, g.240337.CDS.377, g.240337.CDS.571, g.240337.CDS.894, g.240337.CDS.537, g.240337.CDS.1006, g.240337.CDS.350, g.240337.CDS.744, g.240337.CDS.1077, g.240337.CDS.1587, g.240337.CDS.739, g.240337.CDS.434, g.240337.CDS.1748, g.240337.CDS.1137, g.240337.CDS.459, g.240337.CDS.1343, g.240337.CDS.1474, g.240337.CDS.92, g.240337.CDS.2047, g.240337.CDS.607, g.240337.CDS.2160, g.240337.CDS.40, g.240337.CDS.629, g.240337.CDS.95, g.240337.CDS.461, g.240337.CDS.263, g.240337.CDS.1198, g.240337.CDS.644, g.240337.CDS.2618, g.240337.CDS.1973, g.240337.CDS.2113, g.240337.CDS.2295, g.240337.CDS.2136, g.240337.CDS.2521, g.240337.CDS.1003, g.240337.CDS.397, g.240337.CDS.721, g.240337.CDS.1569, g.240337.CDS.859, g.240337.CDS.41, g.240337.CDS.1122, g.240337.CDS.2672